Murein Biosynthesis in Sagittula stellata E 37
Subsystem of EMBL GEMs Sagittula stellata E 37, a genome-scale metabolic model of Sagittula stellata E 37. It holds 12 reactions and 10 genes.
The model file names no subsystems; reactions are grouped by the subsystem or pathway that their identifiers have in BiGG, VMH, KEGG or MetaCyc, so a group may be only a fragment of its pathway.

1. N-Acetylneuraminate pyruvate-lyase (ACNPLYS), EC 2.5.1.56
   N-Acetyl-D-mannosamine + H2O + Phosphoenolpyruvate → N-Acetylneuraminate + Phosphate  (cytosol)

2. Murein D,D-carboxypeptidase (murein5p3p) (periplasm) (MDDCP5pp), EC 3.4.16.4
   H2O + Two linked disacharide pentapeptide and tripeptide murein units (uncrosslinked, middle of chain) → D-Alanine + Two linked disacharide tetrapeptide and tripeptide murein units (uncrosslinked, middle of chain)  (periplasm)
   Genes: WP_005857031.1 or WP_005860658.1 or WP_040605084.1

3. Murein polymerizing transglycosylase (MPTG)
   2 Undecaprenyl-diphospho-N-acetylmuramoyl-(N-acetylglucosamine)-L-ala-D-glu-meso-2,6-diaminopimeloyl-D-ala-D-ala [cytosol] → 2 H+ [cytosol] + 2 Undecaprenyl diphosphate [cytosol] + Two linked disacharide pentapeptide murein units (uncrosslinked, middle of chain) [periplasm]
   Genes: WP_005856835.1 or WP_005858019.1 or WP_005858080.1 or WP_005858347.1 or (WP_005858347.1 and WP_005862896.1)

4. Murein crosslinking transpeptidase 1A:(A2pm->D-ala) (periplasm) (MCTP1App)
   Two linked disacharide pentapeptide murein units (uncrosslinked, middle of chain) → D-Alanine + Two disacharide linked murein units, pentapeptide crosslinked tetrapeptide (A2pm->D-ala) (middle of chain)  (periplasm)
   Genes: WP_005856835.1 or WP_005858875.1

5. Murein D,D-carboxypeptidase (murein5px4p) (periplasm) (MDDCP1pp), EC 3.4.16.4
   H2O + Two disacharide linked murein units, pentapeptide crosslinked tetrapeptide (A2pm->D-ala) (middle of chain) → D-Alanine + Two disacharide linked murein units, tetrapeptide corsslinked tetrapeptide (A2pm->D-ala) (middle of chain)  (periplasm)
   Genes: WP_005857031.1 or WP_005860658.1 or WP_040605084.1

6. Murein crosslinking transpeptidase 1B:(A2pm->A2pm) (periplasm) (MCTP1Bpp)
   Two linked disacharide pentapeptide murein units (uncrosslinked, middle of chain) → D-Alanyl-D-alanine + Two disacharide linked murein units, pentapeptide corsslinked tripeptide (A2pm->A2pm) (middle of chain)  (periplasm)
   Genes: WP_005858875.1

7. Murein L,D-carboxypeptidase (murein5px3p) (periplasm) (MLDCP3App), EC 3.4.17.13
   H2O + Two disacharide linked murein units, pentapeptide corsslinked tripeptide (A2pm->A2pm) (middle of chain) → D-Alanyl-D-alanine + Two disacharide linked murein units, tripeptide crosslinked tripeptide (A2pm->A2pm) (middle of chain)  (periplasm)

8. Murein D,D-carboxypeptidase (murein5p5p) (periplasm) (MDDCP3pp), EC 3.4.16.4
   H2O + Two linked disacharide pentapeptide murein units (uncrosslinked, middle of chain) → D-Alanine + Two linked disacharide pentapeptide and tetrapeptide murein units (uncrosslinked, middle of chain)  (periplasm)
   Genes: WP_005857031.1 or WP_005860658.1 or WP_040605084.1

9. Murein D,D-carboxypeptidase (murein5p4p) (periplasm) (MDDCP4pp), EC 3.4.16.4
   H2O + Two linked disacharide pentapeptide and tetrapeptide murein units (uncrosslinked, middle of chain) → D-Alanine + Two linked disacharide tetrapeptide murein units (uncrosslinked, middle of chain)  (periplasm)
   Genes: WP_005857031.1 or WP_005860658.1 or WP_040605084.1

10. Murein polymerizing transglycosylase 2 (three linked units) (MPTG2)
   Undecaprenyl-diphospho-N-acetylmuramoyl-(N-acetylglucosamine)-L-ala-D-glu-meso-2,6-diaminopimeloyl-D-ala-D-ala [cytosol] + Two linked disacharide pentapeptide murein units (uncrosslinked, middle of chain) [periplasm] → H+ [cytosol] + Undecaprenyl diphosphate [cytosol] + Three linked disacharide pentapeptide murein units (uncrosslinked, middle of chain) [periplasm]
   Genes: WP_005858347.1 or WP_005860013.1 or (WP_005858347.1 and WP_005862896.1)

11. Murein crosslinking transpeptidase 1A:(A2pm->D-ala) (periplasm) (MCTP2App)
   Three linked disacharide pentapeptide murein units (uncrosslinked, middle of chain) → 2 D-Alanine + Three disacharide linked murein units (pentapeptide crosslinked tetrapeptide (A2pm->D-ala) tetrapeptide corsslinked tetrapeptide (A2pm->D-ala)) (middle of chain)  (periplasm)
   Genes: WP_005856835.1 or WP_005858875.1

12. Murein D,D-carboxypeptidase (murein5px4px4p) (periplasm) (MDDCP2pp), EC 3.4.16.4
   H2O + Three disacharide linked murein units (pentapeptide crosslinked tetrapeptide (A2pm->D-ala) tetrapeptide corsslinked tetrapeptide (A2pm->D-ala)) (middle of chain) → D-Alanine + Three disacharide linked murein units (tetrapeptide crosslinked tetrapeptide (A2pm->D-ala) & tetrapeptide corsslinked tetrapeptide (A2pm->D-ala)) (middle of chain)  (periplasm)
   Genes: WP_005857031.1 or WP_005860658.1 or WP_040605084.1